Valine, leucine and isoleucine biosynthesis - Skermanella cutis
KEGG pathway skt00290
Organism: Skermanella cutis (Prokaryotes > Bacteria > Alphaproteobacteria > Skermanella)
Derived from the reference map by orthology, which does not show that the pathway is active here.
Class: Metabolism > Amino acid metabolism

## Valine/isoleucine biosynthesis, pyruvate => valine / 2-oxobutanoate => isoleucine (module M00019, complete in this genome)
(1) Pyruvate => (S)-2-Acetolactate. (S)-2-Acetolactate + CO2 <=> 2 Pyruvate (R00226, EC 2.2.1.6). Catalysed by acetolactate synthase I/II/III large subunit: IGS68_03895, IGS68_10780; acetolactate synthase I/III small subunit: ilvN (IGS68_03900).
(2) (S)-2-Acetolactate <=> 3-Hydroxy-3-methyl-2-oxobutanoic acid (R05071, EC 1.1.1.86). Catalysed by ketol-acid reductoisomerase: ilvC (IGS68_03905).
(3) 3-Hydroxy-3-methyl-2-oxobutanoic acid <=> (R)-2,3-Dihydroxy-3-methylbutanoate. (R)-2,3-Dihydroxy-3-methylbutanoate + NADP+ <=> 3-Hydroxy-3-methyl-2-oxobutanoic acid + NADPH + H+ (R04440, EC 1.1.1.86). Catalysed by ketol-acid reductoisomerase: ilvC.
* Alternative to steps 2-3: (S)-2-Acetolactate => (R)-2,3-Dihydroxy-3-methylbutanoate. (R)-2,3-Dihydroxy-3-methylbutanoate + NADP+ <=> (S)-2-Acetolactate + NADPH + H+ (R04439, EC 1.1.1.86). Catalysed by ketol-acid reductoisomerase: ilvC.
(4) (R)-2,3-Dihydroxy-3-methylbutanoate => 3-Methyl-2-oxobutanoic acid. (R)-2,3-Dihydroxy-3-methylbutanoate <=> 3-Methyl-2-oxobutanoic acid + H2O (R04441, EC 4.2.1.9). Catalysed by dihydroxy-acid dehydratase: ilvD (IGS68_12670), ilvD (IGS68_28040).
(5) 3-Methyl-2-oxobutanoic acid => L-Valine. L-Valine + 2-Oxoglutarate <=> 3-Methyl-2-oxobutanoic acid + L-Glutamate (R01214, EC 2.6.1.42). Catalysed by branched-chain amino acid aminotransferase: IGS68_04375, IGS68_09745, IGS68_24745.
(6) New starting compound: 2-Oxobutanoate => (S)-2-Aceto-2-hydroxybutanoate. Pyruvate + 2-Oxobutanoate <=> (S)-2-Aceto-2-hydroxybutanoate + CO2 (R08648, EC 2.2.1.6). Catalysed by acetolactate synthase I/II/III large subunit: IGS68_03895, IGS68_10780; acetolactate synthase I/III small subunit: ilvN.
(7) (S)-2-Aceto-2-hydroxybutanoate <=> (R)-3-Hydroxy-3-methyl-2-oxopentanoate (R05069, EC 1.1.1.86). Catalysed by ketol-acid reductoisomerase: ilvC.
(8) (R)-3-Hydroxy-3-methyl-2-oxopentanoate <=> (R)-2,3-Dihydroxy-3-methylpentanoate. (R)-2,3-Dihydroxy-3-methylpentanoate + NADP+ <=> (R)-3-Hydroxy-3-methyl-2-oxopentanoate + NADPH + H+ (R05068, EC 1.1.1.86). Catalysed by ketol-acid reductoisomerase: ilvC.
(9) (R)-2,3-Dihydroxy-3-methylpentanoate => (S)-3-Methyl-2-oxopentanoic acid. (R)-2,3-Dihydroxy-3-methylpentanoate <=> (S)-3-Methyl-2-oxopentanoic acid + H2O (R05070, EC 4.2.1.9). Catalysed by dihydroxy-acid dehydratase: ilvD.
(10) (S)-3-Methyl-2-oxopentanoic acid => L-Isoleucine. L-Isoleucine + 2-Oxoglutarate <=> (S)-3-Methyl-2-oxopentanoic acid + L-Glutamate (R02199, EC 2.6.1.42). Catalysed by branched-chain amino acid aminotransferase: IGS68_04375, IGS68_09745, IGS68_24745.

## Leucine biosynthesis, 2-oxoisovalerate => 2-oxoisocaproate (module M00432, complete in this genome)
(1) 3-Methyl-2-oxobutanoic acid + Acetyl-CoA => alpha-Isopropylmalate. alpha-Isopropylmalate + CoA <=> Acetyl-CoA + 3-Methyl-2-oxobutanoic acid + H2O (R01213, EC 2.3.3.13). Catalysed by 2-isopropylmalate synthase: IGS68_03835, IGS68_11825.
(2) alpha-Isopropylmalate <=> (2R,3S)-3-Isopropylmalate. alpha-Isopropylmalate <=> 2-Isopropylmaleate + H2O (R03968, EC 4.2.1.33). Catalysed by 3-isopropylmalate/(R)-2-methylmalate dehydratase large subunit: leuC (IGS68_03860), IGS68_33100, IGS68_33105; 3-isopropylmalate/(R)-2-methylmalate dehydratase small subunit: leuD (IGS68_03855), leuD (IGS68_33110), IGS68_33115. Then: (2R,3S)-3-Isopropylmalate <=> 2-Isopropylmaleate + H2O (R04001, EC 4.2.1.33). Catalysed by 3-isopropylmalate/(R)-2-methylmalate dehydratase large subunit: leuC, IGS68_33100, IGS68_33105; 3-isopropylmalate/(R)-2-methylmalate dehydratase small subunit: leuD, IGS68_33115.
(3) (2R,3S)-3-Isopropylmalate => 4-Methyl-2-oxopentanoate. (2R,3S)-3-Isopropylmalate + NAD+ <=> (2S)-2-Isopropyl-3-oxosuccinate + NADH + H+ (R04426, EC 1.1.1.85). Catalysed by 3-isopropylmalate dehydrogenase: leuB (IGS68_03850). Then: 4-Methyl-2-oxopentanoate + CO2 <=> (2S)-2-Isopropyl-3-oxosuccinate (R01652). Non-enzymatic.

## Isoleucine biosynthesis, pyruvate => 2-oxobutanoate (module M00535, partly present)
(1) Pyruvate => (R)-2-Methylmalate. Reaction R07399. No gene is listed for this step.
(2) (R)-2-Methylmalate => 2-Methylmaleate. (R)-2-Methylmalate <=> 2-Methylmaleate + H2O (R03896, EC 4.2.1.35). Catalysed by 3-isopropylmalate/(R)-2-methylmalate dehydratase large subunit: leuC, IGS68_33100, IGS68_33105; 3-isopropylmalate/(R)-2-methylmalate dehydratase small subunit: leuD, IGS68_33115.
(3) 2-Methylmaleate => D-erythro-3-Methylmalate. 2-Methylmaleate + H2O <=> D-erythro-3-Methylmalate (R03898, EC 4.2.1.35). Catalysed by 3-isopropylmalate/(R)-2-methylmalate dehydratase large subunit: leuC, IGS68_33100, IGS68_33105; 3-isopropylmalate/(R)-2-methylmalate dehydratase small subunit: leuD, IGS68_33115.
(4) D-erythro-3-Methylmalate => 2-Oxobutanoate. 2-Oxobutanoate + CO2 + NADH + H+ <=> D-erythro-3-Methylmalate + NAD+ (R00994, EC 1.1.1.85). Catalysed by 3-isopropylmalate dehydrogenase: leuB.

## Further reactions
* L-Threonine => 2-Oxobutanoate. L-Threonine <=> 2-Oxobutanoate + Ammonia (R00996, EC 4.3.1.19). Catalysed by threonine dehydratase: ilvA (IGS68_04815), IGS68_14615, IGS68_17500.
* 3-Methyl-2-oxobutanoic acid => L-Valine. L-Valine + H2O + NAD+ <=> 3-Methyl-2-oxobutanoic acid + Ammonia + NADH + H+ (R01434, EC 1.4.1.9). Catalysed by leucine dehydrogenase: IGS68_08205.
* (S)-3-Methyl-2-oxopentanoic acid => L-Isoleucine. L-Isoleucine + NAD+ + H2O <=> (S)-3-Methyl-2-oxopentanoic acid + Ammonia + NADH + H+ (R02196, EC 1.4.1.9). Catalysed by leucine dehydrogenase: IGS68_08205.
* L-Leucine <=> 4-Methyl-2-oxopentanoate. L-Leucine + H2O + NAD+ <=> 4-Methyl-2-oxopentanoate + Ammonia + NADH + H+ (R01088, EC 1.4.1.9). Catalysed by leucine dehydrogenase: IGS68_08205.
* L-Leucine <=> 4-Methyl-2-oxopentanoate. L-Leucine + 2-Oxoglutarate <=> 4-Methyl-2-oxopentanoate + L-Glutamate (R01090, EC 2.6.1.42). Catalysed by branched-chain amino acid aminotransferase: IGS68_04375, IGS68_09745, IGS68_24745.

## Modules complete in this genome
* Valine/isoleucine biosynthesis, pyruvate => valine / 2-oxobutanoate => isoleucine (M00019)
* Isoleucine biosynthesis, threonine => 2-oxobutanoate => isoleucine (M00570)
* Leucine biosynthesis, 2-oxoisovalerate => 2-oxoisocaproate (M00432)
